Organism: Oryza alta
Source: MapMan bin assignment (PLAZA 5.0)

Genes assigned to this bin (9):
GWHGAZTO000057, GWHGAZTO009037, GWHGAZTO015861, GWHGAZTO021712, GWHGAZTO025688, GWHGAZTO040748, GWHGAZTO061386, GWHGAZTO067680, GWHGAZTO075639

MapMan bin: RNA biosynthesis > transcriptional regulation > Homeobox  transcription factor superfamily > transcription factor (HD-ZIP III)
Identifier: 15.5.3.2
Parent bin: RNA biosynthesis > transcriptional regulation > Homeobox  transcription factor superfamily
